Gut microbiome atlas model msp_1149: Glycerophospholipid metabolism
Organism: unclassified Lachnospiraceae (metagenomic species pangenome msp_1149)
6 reactions.
The model file names no subsystems; reactions are grouped by the subsystem or pathway that their identifiers have in BiGG, VMH, KEGG or MetaCyc, so a group may be only a fragment of its pathway.

1. sn-Glycerol-3-phosphate:NAD+ 2-oxidoreductase, EC 1.1.1.8, 1.1.1.94, 1.1.1.261
   NADH + H+ + Glycerone-phosphate → NAD + Glycerol-3-phosphate  (cytosol)

2. sn-Glycerol-3-phosphate:NADP+ 2-oxidoreductase, EC 1.1.1.261, 1.1.1.94
   NADPH + H+ + Glycerone-phosphate → NADP + Glycerol-3-phosphate  (cytosol)

3. sn-Glycero-3-phosphocholine glycerophosphohydrolase, EC 3.1.4.2, 3.1.4.46
   H2O + Glycerophosphocholine → Glycerol-3-phosphate + Choline  (cytosol)

4. sn-Glycero-3-phosphoethanolamine glycerophosphohydrolase, EC 3.1.4.2, 3.1.4.46
   H2O + Glycerophosphoethanolamine → Glycerol-3-phosphate + Aminoethanol  (cytosol)

5. Ethanolamine ammonia-lyase, EC 4.3.1.7
   Aminoethanol → NH3 + Acetaldehyde  (cytosol)

6. cardiolipin synthase, EC 2.7.8.-
   2 Phosphatidylglycerol ⇌ Glycerol + Cardiolipin  (cytosol)